Organism: Bacillus subtilis 168
Source: BsubCyc 2.6
This pathway was predicted computationally in this organism.

Reactions in order:
1. GTP + H2O => H+ + formate + 7,8-dihydroneopterin triphosphate (EC 3.5.4.16)
   enzyme: GTP cyclohydrolase I, encoded by folEB (BSU03340), folEA (BSU22780)
2. 7,8-dihydroneopterin triphosphate + H2O => 6-carboxy-5,6,7,8-tetrahydropterin + PPPi + 2 H+ + acetaldehyde (EC 4.1.2.50)
   enzyme: 6-carboxy-5,6,7,8-tetrahydropterin synthase, encoded by queD (BSU13730)
3. H+ + 6-carboxy-5,6,7,8-tetrahydropterin => 7-carboxy-7-deazaguanine + ammonium (EC 4.3.99.3)
   enzyme: 7-carboxy-7-deazaguanine synthase, encoded by queE (BSU13740)
4. 7-carboxy-7-deazaguanine + ammonium + ATP => H+ + preQ0 + ADP + phosphate + H2O (EC 6.3.4.20)
   enzyme: 7-cyano-7-deazaguanine synthetase, encoded by queC (BSU13720); cofactors: Zn2+; evidence: experimental, PMID 19354300

Genes (5): folEB, folEA, queD, queE, queC

The pathway described above is: preQ0 biosynthesis

Identifier: PWY-6703
Synonyms: deazapurine biosynthesis
Pathway class: Secondary Metabolite Biosynthesis
Linked pathways: preQ0 -> queuosine biosynthesis
Evidence: computational
